Organism: Thioclava atlantica. Proteins placed by automatic annotation (unreviewed entries).

Sub-pathway: (S)-tetrahydrodipicolinate from L-aspartate
Step 1 of 4: aspartate kinase (EC 2.7.2.4). Genes: DW2_06563 (A0A085TY06)
  L-aspartate + ATP = 4-phospho-L-aspartate + ADP [RHEA:23776]
Step 2 of 4: aspartate-semialdehyde dehydrogenase (EC 1.2.1.11). Genes: asd (DW2_01410, A0A085U1C7)
  L-aspartate 4-semialdehyde + phosphate + NADP(+) = 4-phospho-L-aspartate + NADPH + H(+) [RHEA:24284]
Step 3 of 4: 4-hydroxy-tetrahydrodipicolinate synthase (EC 4.3.3.7). Genes: dapA (DW2_07113, A0A085TYB6)
  L-aspartate 4-semialdehyde + pyruvate = (2S,4S)-4-hydroxy-2,3,4,5-tetrahydrodipicolinate + H2O + H(+) [RHEA:34171]
Step 4 of 4: 4-hydroxy-tetrahydrodipicolinate reductase (EC 1.17.1.8). Genes: dapB (DW2_14990, A0A085TTI9)
  (S)-2,3,4,5-tetrahydrodipicolinate + NADP(+) + H2O = (2S,4S)-4-hydroxy-2,3,4,5-tetrahydrodipicolinate + NADPH + H(+) [RHEA:35331]
  (S)-2,3,4,5-tetrahydrodipicolinate + NAD(+) + H2O = (2S,4S)-4-hydroxy-2,3,4,5-tetrahydrodipicolinate + NADH + H(+) [RHEA:35323]

Sub-pathway: LL-2,6-diaminopimelate from (S)-tetrahydrodipicolinate (succinylase route)
Step 1 of 3: 2,3,4,5-tetrahydropyridine-2,6-dicarboxylate N-succinyltransferase (EC 2.3.1.117). Genes: dapD (DW2_15160, A0A085TTM3)
  (S)-2,3,4,5-tetrahydrodipicolinate + succinyl-CoA + H2O = (S)-2-succinylamino-6-oxoheptanedioate + CoA [RHEA:17325]
Step 3 of 3: succinyl-diaminopimelate desuccinylase (EC 3.5.1.18). Genes: dapE (DW2_14775, A0A085TTE6), DW2_07358 (A0A085TYG5), DW2_03204 (A0A085TZY6)
  N-succinyl-(2S,6S)-2,6-diaminopimelate + H2O = (2S,6S)-2,6-diaminopimelate + succinate [RHEA:22608]

Sub-pathway: DL-2,6-diaminopimelate from LL-2,6-diaminopimelate
Step 1 of 1: diaminopimelate epimerase (EC 5.1.1.7). Genes: dapF (DW2_11181, A0A085TVL7)
  (2S,6S)-2,6-diaminopimelate = meso-2,6-diaminopimelate [RHEA:15393]

Sub-pathway: L-lysine from DL-2,6-diaminopimelate
Step 1 of 1: diaminopimelate decarboxylase (EC 4.1.1.20). Genes: lysA (DW2_05120, A0A085TZ36)
  meso-2,6-diaminopimelate + H(+) = L-lysine + CO2 [RHEA:15101]

Pathway: L-lysine biosynthesis via DAP pathway (amino-acid biosynthesis) in Thioclava atlantica.
